# Biotin metabolism - Thermanaerovibrio acidaminovorans
KEGG pathway tai00780
Organism: Thermanaerovibrio acidaminovorans (Prokaryotes > Bacteria > Synergistota > Thermanaerovibrio)
Derived from the reference map by orthology, which does not show that the pathway is active here.
Class: Metabolism > Metabolism of cofactors and vitamins

Biotin (vitamin H or vitamin B7) is the essential cofactor of biotin-dependent carboxylases, such as pyruvate carboxylase and acetyl-CoA carboxylase. Mammals cannot synthesize biotin, while in bacteria, fungi, and plants it is synthesized from pimelate thioester through different pathways. In E. coli and many organisms, pimelate thioester is derived from malonyl-ACP. The pathway starts with the methylation to malonyl-ACP methyl ester, followed by the fatty acid chain elongation cycle to form pimeloyl-ACP methyl ester, which is then demethylated to form pimeloyl-ACP. Pimeloyl-ACP is converted to biotin through the final four steps in the biotin bicyclic ring assembly, which are conserved among biotin-producing organisms. In B. subtilis, biotin is derived from pimeloyl-ACP formed by oxidative cleavage of long-chain acyl-ACPs. Some bacteria synthesize biotin from pimeloyl-CoA derived from pimelate. Biotin is covalently attached to biotin-dependent carboxylase by biotin protein ligase, also known as holocarboxylase synthase in mammals, to form an active holocarboxylase. After degradation of the biotinylated carboxylase into biocytin, it is further degraded by biotinidase to release free biotin, which is recycled in holocarboxylase synthesis. Biotin is catabolized by beta-oxidation of the valeric acid side chain or oxidation of sulfur in the heterocyclic ring.

Pimeloyl-ACP biosynthesis, BioC-BioH pathway, malonyl-ACP => pimeloyl-ACP (module M00572, partly present):
1. Malonyl-[acyl-carrier protein] => Malonyl-[acp] methyl ester. Reaction R09543. No gene is listed for this step.
2. Malonyl-[acp] methyl ester => 3-Ketoglutaryl-[acp] methyl ester. Malonyl-[acp] methyl ester + Malonyl-[acyl-carrier protein] <=> 3-Ketoglutaryl-[acp] methyl ester + CO2 + Acyl-carrier protein (R10115, EC 2.3.1.179). Catalysed by 3-oxoacyl-[acyl-carrier-protein] synthase II: Taci_1095.
3. 3-Ketoglutaryl-[acp] methyl ester => 3-Hydroxyglutaryl-[acp] methyl ester. 3-Ketoglutaryl-[acp] methyl ester + NADPH + H+ <=> 3-Hydroxyglutaryl-[acp] methyl ester + NADP+ (R10116, EC 1.1.1.100). Catalysed by 3-oxoacyl-[acyl-carrier protein] reductase: Taci_1097.
4. 3-Hydroxyglutaryl-[acp] methyl ester => Enoylglutaryl-[acp] methyl ester. 3-Hydroxyglutaryl-[acp] methyl ester <=> Enoylglutaryl-[acp] methyl ester + H2O (R10117, EC 4.2.1.59). Catalysed by 3-hydroxyacyl-[acyl-carrier-protein] dehydratase: Taci_1291.
5. Enoylglutaryl-[acp] methyl ester => Glutaryl-[acp] methyl ester. Reaction R10118. No gene is listed for this step.
6. Glutaryl-[acp] methyl ester => 3-Ketopimeloyl-[acp] methyl ester. Glutaryl-[acp] methyl ester + Malonyl-[acyl-carrier protein] <=> 3-Ketopimeloyl-[acp] methyl ester + CO2 + Acyl-carrier protein (R10119, EC 2.3.1.179). Catalysed by 3-oxoacyl-[acyl-carrier-protein] synthase II: Taci_1095.
7. 3-Ketopimeloyl-[acp] methyl ester => 3-Hydroxypimeloyl-[acp] methyl ester. 3-Ketopimeloyl-[acp] methyl ester + NADPH + H+ <=> 3-Hydroxypimeloyl-[acp] methyl ester + NADP+ (R10120, EC 1.1.1.100). Catalysed by 3-oxoacyl-[acyl-carrier protein] reductase: Taci_1097.
8. 3-Hydroxypimeloyl-[acp] methyl ester => Enoylpimeloyl-[acp] methyl ester. 3-Hydroxypimeloyl-[acp] methyl ester <=> Enoylpimeloyl-[acp] methyl ester + H2O (R10121, EC 4.2.1.59). Catalysed by 3-hydroxyacyl-[acyl-carrier-protein] dehydratase: Taci_1291.
9. Enoylpimeloyl-[acp] methyl ester => Pimeloyl-[acyl-carrier protein] methyl ester. Reaction R10122. No gene is listed for this step.
10. Pimeloyl-[acyl-carrier protein] methyl ester => Pimeloyl-[acyl-carrier protein]. Reaction R09725. No gene is listed for this step.

Biotin biosynthesis, pimeloyl-ACP/CoA => biotin (module M00123, partly present):
1. Pimeloyl-[acyl-carrier protein] => 8-Amino-7-oxononanoate. Reaction R10124. No gene is listed for this step.
2. New starting compound: Pimeloyl-CoA => 8-Amino-7-oxononanoate. Reaction R03210. No gene is listed for this step.
3. 8-Amino-7-oxononanoate => 7,8-Diaminononanoate. S-Adenosyl-L-methionine + 8-Amino-7-oxononanoate <=> S-Adenosyl-4-methylthio-2-oxobutanoate + 7,8-Diaminononanoate (R03231, EC 2.6.1.62). Catalysed by adenosylmethionine---8-amino-7-oxononanoate aminotransferase: Taci_0246.
4. 7,8-Diaminononanoate => Dethiobiotin. ATP + 7,8-Diaminononanoate + CO2 <=> ADP + Orthophosphate + Dethiobiotin (R03182, EC 6.3.3.3). Catalysed by dethiobiotin synthetase: Taci_0245.
5. Dethiobiotin => Biotin. Dethiobiotin + Sulfur donor + 2 S-Adenosyl-L-methionine + 2 e- + 2 H+ <=> Biotin + 2 L-Methionine + 2 5'-Deoxyadenosine (R01078, EC 2.8.1.6). Catalysed by biotin synthase: Taci_0144, Taci_0244.

Further reactions:
8-Amino-7-(carboxyamino)nonanoate => Dethiobiotin. 8-Amino-7-(carboxyamino)nonanoate + ATP <=> Dethiobiotin + ADP + Orthophosphate (R12934, EC 6.3.3.3). Catalysed by dethiobiotin synthetase: Taci_0245.
Biotin => Biotinyl-5'-AMP. ATP + Biotin <=> Diphosphate + Biotinyl-5'-AMP (R01074, EC 6.3.4.15). Catalysed by BirA family transcriptional regulator, biotin operon repressor / biotin---[acetyl-CoA-carboxylase] ligase: Taci_0812.
Biotinyl-5'-AMP => Holo-[carboxylase]. Biotinyl-5'-AMP + Apo-[carboxylase] <=> AMP + Holo-[carboxylase] (R05145, EC 6.3.4.15). Catalysed by BirA family transcriptional regulator, biotin operon repressor / biotin---[acetyl-CoA-carboxylase] ligase: Taci_0812.

Compounds on the reference map, across all species:
L-Lysine; Urea; Biotin; 7,8-Diaminononanoate; Pimeloyl-CoA; 8-Amino-7-oxononanoate; Malonyl-[acyl-carrier protein]; Biotinyl-CoA; Dethiobiotin; Pimelate; Biocytin; Biotinyl-5'-AMP; Holo-[carboxylase]; Malonyl-[acp] methyl ester; Pimeloyl-[acyl-carrier protein]; Pimeloyl-[acyl-carrier protein] methyl ester; 3-Ketoglutaryl-[acp] methyl ester; 3-Hydroxyglutaryl-[acp] methyl ester; Enoylglutaryl-[acp] methyl ester; Glutaryl-[acp] methyl ester; 3-Ketopimeloyl-[acp] methyl ester; 3-Hydroxypimeloyl-[acp] methyl ester; Enoylpimeloyl-[acp] methyl ester; Bisnorbiotin; Tetranorbiotin; Biotin sulfoxide; Biotin sulfone; Long-chain acyl-[acyl-carrier protein]; 8-Amino-7-(carboxyamino)nonanoate

Related pathways:
Fatty acid biosynthesis
